A KEGG organism pathway
Organism: Comamonas odontotermitis (Prokaryotes > Bacteria > Betaproteobacteria > Comamonas)
Derived from the reference map by orthology, which does not show that the pathway is active here.

## Reaction sequence 1
Step 1: D-Fructose 6-phosphate <=> D-Mannose 6-phosphate. D-Mannose 6-phosphate <=> D-Fructose 6-phosphate (R00772, EC 5.3.1.8). Catalysed by mannose-1-phosphate guanylyltransferase / mannose-6-phosphate isomerase: LAD35_20005.
Step 2: D-Mannose 6-phosphate <=> D-Mannose 1-phosphate (R01818, EC 5.4.2.8). Catalysed by phosphomannomutase: LAD35_09550.
Step 3: D-Mannose 1-phosphate => GDP-mannose. GTP + D-Mannose 1-phosphate <=> Diphosphate + GDP-mannose (R00885, EC 2.7.7.13). Catalysed by mannose-1-phosphate guanylyltransferase / mannose-6-phosphate isomerase: LAD35_20005.

## Further reactions
- D-Fructose => D-Fructose 6-phosphate. ATP + D-Fructose <=> ADP + D-Fructose 6-phosphate (R00760, EC 2.7.1.4). Catalysed by fructokinase: LAD35_17755.
- D-Fructose 1,6-bisphosphate => D-Fructose 6-phosphate. D-Fructose 1,6-bisphosphate + H2O <=> D-Fructose 6-phosphate + Orthophosphate (R00762, EC 3.1.3.11). Catalysed by fructose-1,6-bisphosphatase I: LAD35_08240.
- D-Fructose 1,6-bisphosphate <=> D-Glyceraldehyde 3-phosphate. D-Fructose 1,6-bisphosphate <=> Glycerone phosphate + D-Glyceraldehyde 3-phosphate (R01068, EC 4.1.2.13). Catalysed by fructose-bisphosphate aldolase, class II: fba (LAD35_19295).
- D-Glyceraldehyde 3-phosphate <=> Glycerone phosphate (R01015, EC 5.3.1.1). Catalysed by triosephosphate isomerase (TIM): tpiA (LAD35_05990).
- D-Fructose 1-phosphate <=> Glycerone phosphate + D-Glyceraldehyde (R02568, EC 4.1.2.13). Catalysed by fructose-bisphosphate aldolase, class II: fba.
- D-Mannose => D-Mannose 6-phosphate. Protein N(pi)-phospho-L-histidine + D-Mannose <=> Protein histidine + D-Mannose 6-phosphate (R02630, EC 2.7.1.191). Catalysed by mannose PTS system EIIA component: LAD35_02095.
- 2-Dehydro-3-deoxy-L-rhamnonate => 2,4-Diketo-3-deoxy-L-fuconate. 2-Dehydro-3-deoxy-L-rhamnonate + NAD+ <=> 2,4-Diketo-3-deoxy-L-fuconate + NADH + H+ (R11339, EC 1.1.1.401). Catalysed by 2-dehydro-3-deoxy-L-rhamnonate dehydrogenase (NAD+): LAD35_14540.
- 2,4-Diketo-3-deoxy-L-fuconate => (S)-Lactate. 2,4-Diketo-3-deoxy-L-fuconate + H2O <=> (S)-Lactate + Pyruvate (R10691, EC 3.7.1.26). Catalysed by 2,4-didehydro-3-deoxy-L-rhamnonate hydrolase: LAD35_12415.
- 2-Dehydro-3-deoxy-L-fuconate => 2,4-Diketo-3-deoxy-L-fuconate. 2-Dehydro-3-deoxy-L-fuconate + NAD+ <=> 2,4-Diketo-3-deoxy-L-fuconate + NADH + H+ (R10690, EC 1.1.1.434). Catalysed by 2-dehydro-3-deoxy-L-fuconate 4-dehydrogenase: LAD35_12410.
- Mannitol <=> D-Fructose. Mannitol + NAD+ <=> D-Fructose + NADH + H+ (R00868, EC 1.1.1.11). Catalysed by D-arabinitol 4-dehydrogenase: LAD35_17760.

## Compounds on the reference map, across all species
D-Fructose 6-phosphate; D-Fructose; GDP-mannose; Glycerone phosphate; D-Glyceraldehyde 3-phosphate; D-Mannose; (S)-Lactate; L-Sorbose; alpha-D-Glucose; D-Mannose 6-phosphate; GDP-L-fucose; D-Fructose 1,6-bisphosphate; Mannitol; (S)-Lactaldehyde; Mannan; L-Rhamnose; D-Glyceraldehyde; D-Mannose 1-phosphate; D-Mannitol 1-phosphate; beta-D-Fructose 2,6-bisphosphate; D-Sorbitol; L-Rhamnulose; GDP-D-mannuronate; L-Fucose; D-Fructose 1-phosphate; Sorbitol 6-phosphate; L-Fuculose 1-phosphate; L-Rhamnulose 1-phosphate; GDP-4-dehydro-6-deoxy-D-mannose; Fructan; D-Allose; L-Fuconate; L-Fuculose; (Alginate)n; L-Rhamnonate; L-Rhamnofuranose; 1,4-beta-D-Mannan; Sorbose 1-phosphate; D-Allose 6-phosphate; GDP-6-deoxy-D-talose; L-Fucose 1-phosphate; L-Rhamnono-1,4-lactone; GDP-6-deoxy-D-mannose; beta-D-Fructose 2-phosphate; 2-Dehydro-3-deoxy-L-fuconate; 2-Dehydro-3-deoxy-L-rhamnonate; (beta-D-Mannuronate)n; Oligouronide with 4-deoxy-alpha-L-erythro-hex-4-enopyranuronosyl group; ADP-mannose; 2-(alpha-D-Mannosyl)-3-phosphoglycerate; 2-O-(alpha-D-Mannosyl)-D-glycerate; L-Fucono-1,5-lactone; D-Allulose 6-phosphate; 2,4-Diketo-3-deoxy-L-fuconate; beta-L-Fucopyranose

Name of this pathway: Fructose and mannose metabolism - Comamonas odontotermitis
KEGG pathway codo00051
Class: Metabolism > Carbohydrate metabolism

## Modules complete in this genome
- GDP-Man biosynthesis, Fru-6P => GDP-Man (M01000)

## Related pathways
- Glycolysis / Gluconeogenesis; Galactose metabolism; Ascorbate and aldarate metabolism; Amino sugar and nucleotide sugar metabolism; Pyruvate metabolism
